2341084.3 (emmamglass/ProbioticsAndWomensHealth): Xylene degradation
Organism: Mycobacterium attenuatum
3 reactions and 3 genes.
The model file names no subsystems; reactions are grouped by the subsystem or pathway that their identifiers have in BiGG, VMH, KEGG or MetaCyc, so a group may be only a fragment of its pathway.
Gene identifiers with a prefix, such as reu:Reut_B5807, appear to be sequence matches in KEGG and can belong to other species.

reaction | equation | compartment | EC | gene rule | PMID
4-Methylcatechol:oxygen 2,3-oxidoreductase(decyclizing) | O2 + 4-Methylcatechol => 2-Hydroxy-5-methyl-cis,cis-muconic semialdehyde + H+ | cytosol | 1.13.11.2 | reu:Reut_B5807 | -
2-Hydroxy-5-methyl-cis,cis-muconic-semialdehyde formylhydrolase | H2O + 2-Hydroxy-5-methyl-cis,cis-muconic semialdehyde => 2-Hydroxy-cis-hex-2,4-dienoate + Formate + H+ | cytosol | 3.7.1.9 | mid:MIP_01280 or hch:HCH_03715 | -
3-Methylcatechol:oxygen 2,3-oxidoreductase(decyclizing) | O2 + 3-Methylcatechol => 2-Hydroxy-6-oxo-hept-2,4-dienoate + H+ | cytosol | 1.13.11.2 | reu:Reut_B5807 | -

Genes: reu:Reut_B5807, mid:MIP_01280, hch:HCH_03715